Organism: Cyanidioschyzon merolae
Source: MapMan bin assignment (Mercator4 X4, Ensembl Plants 39)

Isochorismate synthase (1):
menF

1,4-dihydroxy-2-naphthoyl-CoA synthase (1):
- menB (naphthoate synthase)

Phytyl-phosphate kinase (1):
- CYME_CMS030C (hypothetical protein)

MapMan bin: Coenzyme metabolism > phylloquinone synthesis
Identifier: 7.13
Parent bin: Coenzyme metabolism
Child terms with annotated genes: Coenzyme metabolism > phylloquinone synthesis > isochorismate synthase (1); Coenzyme metabolism > phylloquinone synthesis > 1,4-dihydroxy-2-naphthoyl-CoA synthase (1); Coenzyme metabolism > phylloquinone synthesis > phytyl-phosphate kinase (1)
